cholesterol degradation to androstenedione I (cholesterol oxidase) in Minicystis rosea
Subsystem of Minicystis-rosea (paromita98/RECONSTRUCTION-OF-GENOME-SCALE-METABOLIC-MODEL), a genome-scale metabolic model of Minicystis rosea. It holds 60 reactions and 6 genes.

1. Succinyl-CoA:acetyl-CoA C-acyltransferase, EC 2.3.1.16
   CoA + 3-Oxoadipyl-CoA -> Acetyl-CoA + Succinyl-CoA  (cytosol)
   Genes: NZ_CP016211_1_11582027_11580759 or NZ_CP016211_1_11746263_11747450

2. acetyl-CoA:propanoyl-CoA 2-C-acetyltransferase, EC 2.3.1.16
   Acetyl-CoA + Propionyl-CoA <-> CoA + 2-Methylacetoacetyl-CoA  (cytosol)
   Genes: NZ_CP016211_1_11582027_11580759 or NZ_CP016211_1_11746263_11747450

3. butanoyl-CoA:acetyl-CoA C-butanoyltransferase, EC 2.3.1.16, 2.3.1.9
   Acetyl-CoA + Butyryl-CoA <-> CoA + 3-Oxohexanoyl-CoA  (cytosol)
   Genes: NZ_CP016211_1_11582027_11580759 or NZ_CP016211_1_11746263_11747450

4. (S)-Hydroxyhexanoyl-CoA:NAD+ oxidoreductase, EC 1.1.1.35
   NAD + (S)-Hydroxyhexanoyl-CoA <-> H+ + NADH + 3-Oxohexanoyl-CoA  (cytosol)
   Genes: NZ_CP016211_1_11580693_11578555 or NZ_CP016211_1_3588381_3586222

5. Octanoyl-CoA:acetyl-CoA C-acyltransferase, EC 2.3.1.16
   Acetyl-CoA + Octanoyl-CoA <-> CoA + 3-Oxodecanoyl-CoA  (cytosol)
   Genes: NZ_CP016211_1_11582027_11580759 or NZ_CP016211_1_11746263_11747450

6. (S)-Hydroxydecanoyl-CoA:NAD+ oxidoreductase, EC 1.1.1.35
   NAD + (S)-Hydroxydecanoyl-CoA <-> H+ + NADH + 3-Oxodecanoyl-CoA  (cytosol)
   Genes: NZ_CP016211_1_11580693_11578555 or NZ_CP016211_1_3588381_3586222

7. myristoyl-CoA:acetylCoA C-myristoyltransferase, EC 2.3.1.16
   Acetyl-CoA + Myristoyl-CoA <-> CoA + 3-Oxopalmitoyl-CoA  (cytosol)
   Genes: NZ_CP016211_1_11582027_11580759 or NZ_CP016211_1_11746263_11747450

8. (S)-3-Hydroxyhexadecanoyl-CoA:NAD+ oxidoreductase, EC 1.1.1.35
   NAD + (S)-3-Hydroxyhexadecanoyl-CoA <-> H+ + NADH + 3-Oxopalmitoyl-CoA  (cytosol)
   Genes: NZ_CP016211_1_11580693_11578555 or NZ_CP016211_1_3588381_3586222

9. Decanoyl-CoA:acetyl-CoA C-acyltransferase, EC 2.3.1.16
   Acetyl-CoA + Decanoyl-CoA <-> CoA + 3-Oxododecanoyl-CoA  (cytosol)
   Genes: NZ_CP016211_1_11582027_11580759 or NZ_CP016211_1_11746263_11747450

10. (S)-3-Hydroxydodecanoyl-CoA:NAD+ oxidoreductase, EC 1.1.1.35
   NAD + (S)-3-Hydroxydodecanoyl-CoA <-> H+ + NADH + 3-Oxododecanoyl-CoA  (cytosol)
   Genes: NZ_CP016211_1_11580693_11578555 or NZ_CP016211_1_3588381_3586222

11. Hexanoyl-CoA:acetyl-CoA C-acyltransferase, EC 2.3.1.16
   Acetyl-CoA + Hexanoyl-CoA <-> CoA + 3-Oxooctanoyl-CoA  (cytosol)
   Genes: NZ_CP016211_1_11582027_11580759 or NZ_CP016211_1_11746263_11747450

12. (S)-Hydroxyoctanoyl-CoA:NAD+ oxidoreductase, EC 1.1.1.35
   NAD + (S)-Hydroxyoctanoyl-CoA <-> H+ + NADH + 3-Oxooctanoyl-CoA  (cytosol)
   Genes: NZ_CP016211_1_11580693_11578555 or NZ_CP016211_1_3588381_3586222

13. rxn03796, EC 2.3.1.16
   CoA + Benzoyl acetyl-CoA <-> H+ + Acetyl-CoA + Benzoyl-CoA  (cytosol)
   Genes: NZ_CP016211_1_11582027_11580759 or NZ_CP016211_1_11746263_11747450

14. Acyl-CoA:acetyl-CoA C-acyltransferase, EC 2.3.1.16
   Acetyl-CoA + Acyl-CoA <-> CoA + 3-Oxoacyl-CoA  (cytosol)
   Genes: NZ_CP016211_1_11582027_11580759 or NZ_CP016211_1_11746263_11747450

15. (3S)-3-Hydroxyacyl-CoA:NAD+ oxidoreductase, EC 1.1.1.35
   NAD + (S)-3-Hydroxyacyl-CoA <-> H+ + NADH + 3-Oxoacyl-CoA  (cytosol)
   Genes: NZ_CP016211_1_11580693_11578555 or NZ_CP016211_1_3588381_3586222

16. Lauroyl-CoA:acetyl-CoA C-acyltransferase, EC 2.3.1.16
   Acetyl-CoA + Lauroyl-CoA <-> CoA + 3-Oxotetradecanoyl-CoA  (cytosol)
   Genes: NZ_CP016211_1_11582027_11580759 or NZ_CP016211_1_11746263_11747450

17. (S)-3-Hydroxytetradecanoyl-CoA:NAD+ oxidoreductase, EC 1.1.1.35
   H+ + NADH + 3-Oxotetradecanoyl-CoA -> NAD + (S)-3-Hydroxytetradecanoyl-CoA  (cytosol)
   Genes: NZ_CP016211_1_11580693_11578555 or NZ_CP016211_1_3588381_3586222

18. rxn07681, EC 2.3.1.16
   Acetyl-CoA + OPC6-CoA <-> CoA + 3-Oxo-OPC8-CoA  (cytosol)
   Genes: NZ_CP016211_1_11582027_11580759 or NZ_CP016211_1_11746263_11747450

19. rxn07680, EC 1.1.1.35
   NAD + 3-Hydroxy-OPC8-CoA <-> H+ + NADH + 3-Oxo-OPC8-CoA  (cytosol)
   Genes: NZ_CP016211_1_11580693_11578555 or NZ_CP016211_1_3588381_3586222

20. rxn07685, EC 2.3.1.16
   Acetyl-CoA + OPC4-CoA <-> CoA + 3-Oxo-OPC6-CoA  (cytosol)
   Genes: NZ_CP016211_1_11582027_11580759 or NZ_CP016211_1_11746263_11747450

21. rxn07684, EC 1.1.1.35
   NAD + 3-Hydroxy-OPC6-CoA <-> H+ + NADH + 3-Oxo-OPC6-CoA  (cytosol)
   Genes: NZ_CP016211_1_11580693_11578555 or NZ_CP016211_1_3588381_3586222

22. rxn07689, EC 2.3.1.16
   Acetyl-CoA + (+)-7-Isojasmonic acid CoA <-> CoA + 3-Oxo-OPC4-CoA  (cytosol)
   Genes: NZ_CP016211_1_11582027_11580759 or NZ_CP016211_1_11746263_11747450

23. rxn07688, EC 1.1.1.35
   NAD + 3-Hydroxy-OPC4-CoA <-> H+ + NADH + 3-Oxo-OPC4-CoA  (cytosol)
   Genes: NZ_CP016211_1_11580693_11578555 or NZ_CP016211_1_3588381_3586222

24. rxn07727, EC 2.3.1.16
   Acetyl-CoA + (4Z,7Z,10Z,13Z,16Z,19Z)-Docosahexaenoyl-CoA <-> CoA + (6Z,9Z,12Z,15Z,18Z,21Z)-3-Oxotetracosahexa-6,9,12,15,18,21-enoyl-CoA  (cytosol)
   Genes: NZ_CP016211_1_11582027_11580759 or NZ_CP016211_1_11746263_11747450

25. rxn07743, EC 2.3.1.16
   Acetyl-CoA + (4Z,7Z,10Z,13Z,16Z)-Docosapentaenoyl-CoA <-> CoA + (6Z,9Z,12Z,15Z,18Z)-3-Oxotetracosapenta-6,9,12,15,18-enoyl-CoA  (cytosol)
   Genes: NZ_CP016211_1_11582027_11580759 or NZ_CP016211_1_11746263_11747450

26. 7-methyl-3-oxo-6-octenoyl-CoA:acetyl-CoA C-acyltransferase, EC 2.3.1.16
   CoA + 7-Methyl-3-oxo-6-octenoyl-CoA <-> Acetyl-CoA + 5-Methylhex-4-enoyl-CoA  (cytosol)
   Genes: NZ_CP016211_1_11582027_11580759 or NZ_CP016211_1_11746263_11747450

27. 3-methylcrotonyl-CoA:acetyl-CoA C-acyltransferase, EC 2.3.1.16
   CoA + 5-Methyl-3-oxo-4-hexenoyl-CoA <-> H+ + Acetyl-CoA + Dimethylacryloyl-CoA  (cytosol)
   Genes: NZ_CP016211_1_11582027_11580759 or NZ_CP016211_1_11746263_11747450

28. Cholesterol:oxygen oxidoreductase, EC 1.1.3.6
   O2 + Cholesterol -> H2O2 + Cholestenone  (cytosol)

29. 3beta-Hydroxyandrost-5-en-17-one:NAD+ 3-oxidoreductase/delta5-delta-4 isomerase, EC 1.1.1.145
   NAD + DHA <-> H+ + NADH + Androstenedione  (cytosol)

30. 3beta-Hydroxyandrost-5-en-17-one:NADP+ 3-oxidoreductase, EC 1.1.1.145
   NADP + DHA <-> H+ + NADPH + Androstenedione  (cytosol)

31. (S)-3-Hydroxybutanoyl-CoA:NAD+ oxidoreductase, EC 1.1.1.35
   NAD + (S)-3-Hydroxybutyryl-CoA <-> H+ + NADH + Acetoacetyl-CoA  (cytosol)
   Genes: NZ_CP016211_1_11580693_11578555 or NZ_CP016211_1_3588381_3586222

32. Pregnenolone:NAD+ 3-oxidoreductase, EC 1.1.1.145
   NAD + Pregnenolone <-> H+ + NADH + Progesterone  (cytosol)

33. Pregnenolone:NADP+ 3-oxidoreductase, EC 1.1.1.145
   NADP + Pregnenolone <-> H+ + NADPH + Progesterone  (cytosol)

34. Testosterone delta5-delat4-isomerase, EC 1.1.1.145
   H+ + NADH + Testosterone <-> NAD + Androstenediol  (cytosol)

35. Testosterone delta5-delat4-isomerase, EC 1.1.1.145
   H+ + NADPH + Testosterone <-> NADP + Androstenediol  (cytosol)

36. 3-Oxo-delta5-steroid delta5-delat4-isomerase, EC 5.3.3.1
   3-Oxo-delta5-steroid <-> 3-Oxo-delta4-steroid  (cytosol)

37. Cortisol delta5-delat4-isomerase, EC 1.1.1.145
   H+ + NADH + Cortisol <-> NAD + 11beta,17alpha,21-Trihydroxypregnenolone  (cytosol)

38. Cortisol delta5-delat4-isomerase, EC 1.1.1.145
   H+ + NADPH + Cortisol <-> NADP + 11beta,17alpha,21-Trihydroxypregnenolone  (cytosol)

39. 17alpha-Hydroxypregnenolone:NAD+ 3-oxidoreductase, EC 1.1.1.145
   NAD + 17alpha-Hydroxypregnenolone <-> H+ + NADH + 17alpha-Hydroxyprogesterone  (cytosol)

40. 17alpha-Hydroxypregnenolone:NADP+ 3-oxidoreductase, EC 1.1.1.145
   NADP + 17alpha-Hydroxypregnenolone <-> H+ + NADPH + 17alpha-Hydroxyprogesterone  (cytosol)

41. 21-Hydroxypregnenolone:NAD+ 3-oxidoreductase, EC 1.1.1.145
   NAD + 21-Hydroxypregnenolone <-> H+ + NADH + DOC  (cytosol)

42. 21-Hydroxypregnenolone:NADP+ 3-oxidoreductase, EC 1.1.1.145
   NADP + 21-Hydroxypregnenolone <-> H+ + NADPH + DOC  (cytosol)

43. 16alpha-Hydroxyandrost-4-ene-3,17-dione delta5-delat4-isomerase, EC 1.1.1.145
   H+ + NADH + 4-Androsten-16alpha-ol-3,17-dione <-> NAD + 16alpha-Hydroxydehydroepiandrosterone  (cytosol)

44. 16alpha-Hydroxyandrost-4-ene-3,17-dione delta5-delat4-isomerase, EC 1.1.1.145
   H+ + NADPH + 4-Androsten-16alpha-ol-3,17-dione <-> NADP + 16alpha-Hydroxydehydroepiandrosterone  (cytosol)

45. 3alpha,7alpha,24-trihydroxy-5beta-cholestanoyl-CoA:NAD+ oxidoreductase, EC 1.1.1.35
   NAD + 3alpha,7alpha,24-Trihydroxy-5beta-cholestanoyl-CoA <-> H+ + NADH + 3alpha,7alpha-Dihydroxy-5beta-24-oxocholestanoyl-CoA  (cytosol)
   Genes: NZ_CP016211_1_11580693_11578555 or NZ_CP016211_1_3588381_3586222

46. acetyl-CoA C-acyltransferase, putative / 3-ketoacyl-CoA thiolase, putative, EC 2.3.1.16
   CoA + 3alpha,7alpha-Dihydroxy-5beta-24-oxocholestanoyl-CoA -> Propionyl-CoA + Chenodeoxyglycocholoyl-CoA  (cytosol)
   Genes: NZ_CP016211_1_11582027_11580759 or NZ_CP016211_1_11746263_11747450

47. 3alpha,7alpha,12alpha-trihydroxy-5beta-cholanoyl-CoA:propanoyl-CoA C-acyltransferase, EC 2.3.1.176, 2.3.1.154
   Propionyl-CoA + Choloyl-CoA <-> CoA + 3alpha,7alpha,12alpha-Trihydroxy-5beta-24-oxocholestanoyl-CoA  (cytosol)
   Genes: NZ_CP016211_1_10103092_10101920 or NZ_CP016211_1_14038023_14036806

48. 3alpha,7alpha,12alpha,24-tetrahydroxy-5beta-cholestanoyl-CoA:NAD+ oxidoreductase, EC 1.1.1.35
   NAD + 3alpha,7alpha,12alpha,24-Tetrahydroxy-5beta-cholestanoyl-CoA <-> H+ + NADH + 3alpha,7alpha,12alpha-Trihydroxy-5beta-24-oxocholestanoyl-CoA  (cytosol)
   Genes: NZ_CP016211_1_11580693_11578555 or NZ_CP016211_1_3588381_3586222

49. 3alpha,7alpha,12alpha,24-tetrahydroxy-5beta-cholestanoyl-CoA:NAD+ oxidoreductase, EC 1.1.1.35
   NAD + (24R,25R)-3alpha,7alpha,12alpha,24-Tetrahydroxy-5beta-cholestan-26- oyl-CoA <-> H+ + NADH + 3alpha,7alpha,12alpha-Trihydroxy-5beta-24-oxocholestanoyl-CoA  (cytosol)
   Genes: NZ_CP016211_1_11580693_11578555 or NZ_CP016211_1_3588381_3586222

50. 4,8,12-Trimethyltridecanoyl-CoA:propanoyl-CoA C2-4,8,12-trimethyltridecanoyltransferase, EC 2.3.1.176, 2.3.1.154
   Propionyl-CoA + 4,8,12-Trimethyltridecanoyl-CoA <-> CoA + 3-Oxopristanoyl-CoA  (cytosol)
   Genes: NZ_CP016211_1_10103092_10101920 or NZ_CP016211_1_14038023_14036806

51. Propanoyl-CoA:acetyl-CoA C-acyltransferase, EC 2.3.1.176, 2.3.1.154
   Propionyl-CoA + Chenodeoxycholoyl-CoA <-> CoA + 3alpha,7alpha-Dihydroxy-5beta-24-oxocholestanoyl-CoA  (cytosol)
   Genes: NZ_CP016211_1_10103092_10101920 or NZ_CP016211_1_14038023_14036806

52. 11-Deoxycortisol delta5-delat4-isomerase, EC 1.1.1.145
   H+ + NADH + Cortodoxone <-> NAD + 17alpha,21-Dihydroxypregnenolone  (cytosol)

53. 11-Deoxycortisol delta5-delat4-isomerase, EC 1.1.1.145
   H+ + NADPH + Cortodoxone <-> NADP + 17alpha,21-Dihydroxypregnenolone  (cytosol)

54. (3S)-3-Hydroxyacyl-CoA:NAD+ oxidoreductase, EC 1.1.1.35
   NAD + (Hydroxymethylphenyl)succinyl-CoA <-> H+ + NADH + Benzoylsuccinyl-CoA  (cytosol)
   Genes: NZ_CP016211_1_11580693_11578555 or NZ_CP016211_1_3588381_3586222

55. (S)-3-hydroxyacyl-CoA:NAD+ oxidoreductase, EC 1.1.1.35
   H+ + NADH + 3-Oxoadipyl-CoA -> NAD + (3S)-3-Hydroxyadipyl-CoA  (cytosol)
   Genes: NZ_CP016211_1_11580693_11578555 or NZ_CP016211_1_3588381_3586222

56. Delta5-3-ketosteroid isomerase, EC 5.3.3.1
   Campesterol <-> Campest-4-en-3beta-ol  (cytosol)

57. 3-hydroxy-5-methylhex-4-enoyl-CoA:NAD+ oxidoreductase, EC 1.1.1.35
   NAD + 3-Hydroxy-5-methylhex-4-enoyl-CoA <-> H+ + NADH + 5-Methyl-3-oxo-4-hexenoyl-CoA  (cytosol)
   Genes: NZ_CP016211_1_11580693_11578555 or NZ_CP016211_1_3588381_3586222

58. 3-hydroxyacyl-CoA dehydrogenase (3-oxooctadecanoyl-CoA), EC 1.1.1.35
   NAD + (S)-3-Hydroxyoctadecanoyl-CoA -> H+ + NADH + 3-Oxostearoyl-CoA  (cytosol)
   Genes: NZ_CP016211_1_11580693_11578555 or NZ_CP016211_1_3588381_3586222

59. 3-ketoacyl-CoA thiolase, EC 2.3.1.16
   CoA + 3-Oxostearoyl-CoA -> H+ + Acetyl-CoA + Palmitoyl-CoA  (cytosol)
   Genes: NZ_CP016211_1_11582027_11580759 or NZ_CP016211_1_11746263_11747450

60. 3-Hydroxy-2-methylpropanoate:NAD+ oxidoreductase, EC 1.1.1.35
   NAD + (2R)-3-hydroxy-2-methylpropanoate <-> H+ + NADH + (2S)-2-methyl-3-oxopropanoate  (cytosol)
   Genes: NZ_CP016211_1_11580693_11578555 or NZ_CP016211_1_3588381_3586222

Genes: NZ_CP016211_1_11582027_11580759, NZ_CP016211_1_11746263_11747450, NZ_CP016211_1_11580693_11578555, NZ_CP016211_1_3588381_3586222, NZ_CP016211_1_10103092_10101920, NZ_CP016211_1_14038023_14036806